MapMan bin: Cell cycle organisation > germline development > male germ cell division
Species: Lolium perenne
Database: MapMan bin assignment (PLAZA 5.0)
Identifier: 13.7.1
Parent bin: Cell cycle organisation > germline development
Child terms with annotated genes: Cell cycle organisation > germline development > male germ cell division > transcription factor (DUO1) (1); Cell cycle organisation > germline development > male germ cell division > regulatory factor (DAZ) (1); Cell cycle organisation > germline development > male germ cell division > regulatory factor (DUO3) (2); Cell cycle organisation > germline development > male germ cell division > E3 ubiquitin protein ligase (APD) (1)

Cell cycle organisation > germline development > male germ cell division > transcription factor (DUO1) (1):
V3.Lp_chr2_0G18808

Cell cycle organisation > germline development > male germ cell division > regulatory factor (DAZ) (1):
V3.Lp_chr1_0G8568

Cell cycle organisation > germline development > male germ cell division > regulatory factor (DUO3) (2):
- V3.Lp_chr5_0G17742
- V3.Lp_chr7_0.1G1646

Cell cycle organisation > germline development > male germ cell division > E3 ubiquitin protein ligase (APD) (1):
V3.Lp_chr1_0G17740
